Organism: Vigna angularis
Source: PlantRegMap
Method: promoter motif matches that lie in conserved elements or pass the FunTFBS conservation filter

Targets with a functional binding site (FunTFBS) (23):
Vang01g15990, Vang01g18880, Vang01g01390, Vang06g24980, Vang0017s00730, Vang06g22960, Vang02g04350, Vang0045ss01260, Vang07g01060, Vang0021ss02100, Vang0002ss01800, Vang02g10400, Vang04g16150, Vang10g04880, Vang06g11220, Vang03g01000, Vang0010ss01510, Vang0026ss00080, Vang05g08180, Vang0148s00110, Vang04g07640, Vang06g24930, Vang0058ss00800

Targets with a motif in a conserved element (44):
Vang02g01380 Vang0345s00210 Vang0775s00030 Vang0032ss00880 Vang05g07480 Vang04g01790 Vang07g06890 Vang0010ss00750 Vang10g00380 Vang06g01120 Vang0010ss00340 Vang05g08960 Vang04g05890 Vang10g06160 Vang0733s00060 Vang04g02050 Vang03g04950 Vang09g01970 Vang0033ss01670 Vang06g06090 Vang0022ss03240 Vang04g10540 Vang03g03940 Vang11g04110 Vang06g14470
Vang11g13500 Vang0021ss01060 Vang10g01450 Vang04g17100 Vang01g18350 Vang08g04380 Vang11g13100 Vang03g06550 Vang03g10380 Vang0021ss02820 Vang06g19910 Vang0069ss01200 Vang11g01000 Vang0010ss03180 Vang0477s00030 Vang03g12430 Vang02g10450 Vang06g15810 Vang03g06980

Regulon: Vang08g01000 targets
